Pathway: Fructose and mannose metabolism - Mycolicibacter minnesotensis
KEGG pathway mmin00051
Organism: Mycolicibacter minnesotensis (Prokaryotes > Bacteria > Actinomycetota > Mycolicibacter)
Projected from a reference pathway through KEGG orthologs, so not all of it need apply to this organism.
Class: Metabolism > Carbohydrate metabolism

[GDP-Man biosynthesis, Fru-6P => GDP-Man (module M01000, complete in this genome)]
Step 1: D-Fructose 6-phosphate <=> D-Mannose 6-phosphate. D-Mannose 6-phosphate <=> D-Fructose 6-phosphate (R00772, EC 5.3.1.8). Catalysed by mannose-6-phosphate isomerase: manA (MMIN_07350).
Step 2: D-Mannose 6-phosphate <=> D-Mannose 1-phosphate (R01818, EC 5.4.2.8). Catalysed by phosphomannomutase: manB_1 (MMIN_07370), pmmB (MMIN_08140).
Step 3: D-Mannose 1-phosphate => GDP-mannose. GTP + D-Mannose 1-phosphate <=> Diphosphate + GDP-mannose (R00885, EC 2.7.7.13). Catalysed by mannose-1-phosphate guanylyltransferase: manB_2 (MMIN_07450).

[Further reactions]
D-Fructose 6-phosphate => D-Fructose 1,6-bisphosphate. ATP + D-Fructose 6-phosphate <=> ADP + D-Fructose 1,6-bisphosphate (R00756, EC 2.7.1.11). Catalysed by ATP-dependent phosphofructokinase / diphosphate-dependent phosphofructokinase: pfkA (MMIN_04320), MMIN_23170.
D-Fructose 1,6-bisphosphate => D-Fructose 6-phosphate. D-Fructose 1,6-bisphosphate + H2O <=> D-Fructose 6-phosphate + Orthophosphate (R00762, EC 3.1.3.11). Catalysed by fructose-1,6-bisphosphatase II: glpX (MMIN_26940).
D-Fructose 6-phosphate <=> D-Fructose 1,6-bisphosphate. Diphosphate + D-Fructose 6-phosphate <=> Orthophosphate + D-Fructose 1,6-bisphosphate (R00764, EC 2.7.1.90). Catalysed by ATP-dependent phosphofructokinase / diphosphate-dependent phosphofructokinase: pfkA, MMIN_23170.
D-Fructose 1,6-bisphosphate <=> D-Glyceraldehyde 3-phosphate. D-Fructose 1,6-bisphosphate <=> Glycerone phosphate + D-Glyceraldehyde 3-phosphate (R01068, EC 4.1.2.13). Catalysed by fructose-bisphosphate aldolase, class II: fba (MMIN_20730).
D-Glyceraldehyde 3-phosphate <=> Glycerone phosphate (R01015, EC 5.3.1.1). Catalysed by triosephosphate isomerase (TIM): tpiA (MMIN_38750).
D-Fructose 1-phosphate <=> Glycerone phosphate + D-Glyceraldehyde (R02568, EC 4.1.2.13). Catalysed by fructose-bisphosphate aldolase, class II: fba.
L-Fuculose 1-phosphate => (S)-Lactaldehyde + Glycerone phosphate. L-Fuculose 1-phosphate <=> Glycerone phosphate + (S)-Lactaldehyde (R02262, EC 4.1.2.17). Catalysed by L-fuculose-phosphate aldolase: MMIN_00550.
D-Allose 6-phosphate <=> D-Allulose 6-phosphate (R09030, EC 5.3.1.6). Catalysed by ribose 5-phosphate isomerase B: rpiB (MMIN_30450).

[Modules complete in this genome]
GDP-Man biosynthesis, Fru-6P => GDP-Man (M01000)
